EMBL GEMs Acidiferrobacter thiooxydans ZJ: Murein Biosynthesis
Organism: Acidiferrobacter thiooxydans ZJ
12 reactions and 8 genes.
The model file names no subsystems; reactions are grouped by the subsystem or pathway that their identifiers have in BiGG, VMH, KEGG or MetaCyc, so a group may be only a fragment of its pathway.

1. Murein D,D-carboxypeptidase (murein5p3p) (periplasm) (MDDCP5pp), EC 3.4.16.4
   H2O + Two linked disacharide pentapeptide and tripeptide murein units (uncrosslinked, middle of chain) -> D-Alanine + Two linked disacharide tetrapeptide and tripeptide murein units (uncrosslinked, middle of chain)  (periplasm)
   Genes: WP_083995853.1

2. Murein L,D-carboxypeptidase (murein4p3p) (periplasm) (MLDCP2Bpp), EC 3.4.17.13
   H2O + Two linked disacharide tetrapeptide and tripeptide murein units (uncrosslinked, middle of chain) -> D-Alanine + Two linked disacharide tripeptide murein units (uncrosslinked, middle of chain)  (periplasm)

3. Murein polymerizing transglycosylase (MPTG)
   2 Undecaprenyl-diphospho-N-acetylmuramoyl-(N-acetylglucosamine)-L-ala-D-glu-meso-2,6-diaminopimeloyl-D-ala-D-ala [cytosol] -> 2 H+ [cytosol] + 2 Undecaprenyl diphosphate [cytosol] + Two linked disacharide pentapeptide murein units (uncrosslinked, middle of chain) [periplasm]
   Genes: WP_083995771.1 or WP_083996028.1 or (WP_083995771.1 and WP_083996123.1) or (WP_083996028.1 and WP_083996123.1)

4. Murein crosslinking transpeptidase 1A:(A2pm->D-ala) (periplasm) (MCTP1App)
   Two linked disacharide pentapeptide murein units (uncrosslinked, middle of chain) -> D-Alanine + Two disacharide linked murein units, pentapeptide crosslinked tetrapeptide (A2pm->D-ala) (middle of chain)  (periplasm)
   Genes: WP_065971741.1 or WP_065972325.1 or WP_083995607.1 or WP_083995771.1 or WP_083996028.1

5. Murein D,D-carboxypeptidase (murein5px4p) (periplasm) (MDDCP1pp), EC 3.4.16.4
   H2O + Two disacharide linked murein units, pentapeptide crosslinked tetrapeptide (A2pm->D-ala) (middle of chain) -> D-Alanine + Two disacharide linked murein units, tetrapeptide corsslinked tetrapeptide (A2pm->D-ala) (middle of chain)  (periplasm)
   Genes: WP_083995853.1

6. Murein crosslinking transpeptidase 1B:(A2pm->A2pm) (periplasm) (MCTP1Bpp)
   Two linked disacharide pentapeptide murein units (uncrosslinked, middle of chain) -> D-Alanyl-D-alanine + Two disacharide linked murein units, pentapeptide corsslinked tripeptide (A2pm->A2pm) (middle of chain)  (periplasm)
   Genes: WP_083995771.1 or WP_083996028.1

7. Murein D,D-carboxypeptidase (murein5p5p) (periplasm) (MDDCP3pp), EC 3.4.16.4
   H2O + Two linked disacharide pentapeptide murein units (uncrosslinked, middle of chain) -> D-Alanine + Two linked disacharide pentapeptide and tetrapeptide murein units (uncrosslinked, middle of chain)  (periplasm)
   Genes: WP_083995853.1

8. Murein D,D-carboxypeptidase (murein5p4p) (periplasm) (MDDCP4pp), EC 3.4.16.4
   H2O + Two linked disacharide pentapeptide and tetrapeptide murein units (uncrosslinked, middle of chain) -> D-Alanine + Two linked disacharide tetrapeptide murein units (uncrosslinked, middle of chain)  (periplasm)
   Genes: WP_083995853.1

9. Murein L,D-carboxypeptidase (murein4p4p) (periplasm) (MLDCP1Bpp), EC 3.4.17.13
   H2O + Two linked disacharide tetrapeptide murein units (uncrosslinked, middle of chain) -> D-Alanine + Two linked disacharide tetrapeptide and tripeptide murein units (uncrosslinked, middle of chain)  (periplasm)

10. Murein polymerizing transglycosylase 2 (three linked units) (MPTG2)
   Undecaprenyl-diphospho-N-acetylmuramoyl-(N-acetylglucosamine)-L-ala-D-glu-meso-2,6-diaminopimeloyl-D-ala-D-ala [cytosol] + Two linked disacharide pentapeptide murein units (uncrosslinked, middle of chain) [periplasm] -> H+ [cytosol] + Undecaprenyl diphosphate [cytosol] + Three linked disacharide pentapeptide murein units (uncrosslinked, middle of chain) [periplasm]
   Genes: WP_065970202.1 or WP_083996028.1 or (WP_083995771.1 and WP_083996123.1) or (WP_083996028.1 and WP_083996123.1)

11. Murein crosslinking transpeptidase 1A:(A2pm->D-ala) (periplasm) (MCTP2App)
   Three linked disacharide pentapeptide murein units (uncrosslinked, middle of chain) -> 2 D-Alanine + Three disacharide linked murein units (pentapeptide crosslinked tetrapeptide (A2pm->D-ala) tetrapeptide corsslinked tetrapeptide (A2pm->D-ala)) (middle of chain)  (periplasm)
   Genes: WP_065971741.1 or WP_065972325.1 or WP_083995607.1 or WP_083995771.1 or WP_083996028.1

12. Murein D,D-carboxypeptidase (murein5px4px4p) (periplasm) (MDDCP2pp), EC 3.4.16.4
   H2O + Three disacharide linked murein units (pentapeptide crosslinked tetrapeptide (A2pm->D-ala) tetrapeptide corsslinked tetrapeptide (A2pm->D-ala)) (middle of chain) -> D-Alanine + Three disacharide linked murein units (tetrapeptide crosslinked tetrapeptide (A2pm->D-ala) & tetrapeptide corsslinked tetrapeptide (A2pm->D-ala)) (middle of chain)  (periplasm)
   Genes: WP_083995853.1